L-phenylalanine biosynthesis in Bifidobacterium ramosum

Class: Amino-acid biosynthesis. Proteins placed by automatic annotation (unreviewed entries).

Sub-pathway: phenylpyruvate from prephenate
Step 1 of 1: prephenate dehydratase (EC 4.2.1.51). Genes: DSM100688_0233 (A0A6L4X3P8)
  prephenate + H(+) = 3-phenylpyruvate + CO2 + H2O [RHEA:21648]
